Lipid metabolism > glycerolipid biosynthesis > phosphatidylcholine > phosphatidylcholine:diacylglycerol cholinephosphotransferase (PDCT)
Aegilops tauschii, MapMan bin assignment (PLAZA 5.0)

Identifier: 5.2.5.7
Parent bin: Lipid metabolism > glycerolipid biosynthesis > phosphatidylcholine

Genes assigned to this bin (1):
- AET7Gv20927300
